Photosynthesis > photorespiration > glycine decarboxylase complex > dihydrolipoyl dehydrogenase component L-protein
Ceratophyllum demersum, MapMan bin assignment (PLAZA 5.0)

Identifier: 1.3.4.3
Parent bin: Photosynthesis > photorespiration > glycine decarboxylase complex

Genes assigned to this bin (2):
- CDE05G0849
- CDE11G0457
